Organism: Micromonospora pattaloongensis. Proteins placed by automatic annotation (unreviewed entries).

Sub-pathway: heme O from protoheme
Step 1 of 1: heme o synthase (EC 2.5.1.141). Genes: ctaB (SAMN05444365_105348, A0A1H3QBC0)
  heme b + (2E,6E)-farnesyl diphosphate + H2O = Fe(II)-heme o + diphosphate [RHEA:28070]

Pathway: heme O biosynthesis (porphyrin-containing compound metabolism) in Micromonospora pattaloongensis.
